A KEGG organism pathway
Organism: Weissella coleopterorum (Prokaryotes > Bacteria > Bacilli > Weissella)
Derived from the reference map by orthology, which does not show that the pathway is active here.

Genes
  G7084_06610: M15 family metallopeptidase [K08641; EC 3.4.13.22]
  G7084_07545: D-alanine--D-alanine ligase [K01921; EC 6.3.2.4]
  G7084_02490: UDP-N-acetylmuramoyl-tripeptide--D-alanyl-D-alanine ligase [K01929; EC 6.3.2.10]
  G7084_03930: phospho-N-acetylmuramoyl-pentapeptide-transferase [K01000; EC 2.7.8.13]
  murG (G7084_03940): undecaprenyldiphospho-muramoylpentapeptide beta-N-acetylglucosaminyltransferase [K02563; EC 2.4.1.227]
  G7084_04745: M15 family metallopeptidase [K07260; EC 3.4.17.14]

The pathway described above: Vancomycin resistance - Weissella coleopterorum
KEGG pathway wco01502
Class: Human Diseases > Drug resistance: antimicrobial
